Scf00244.g13628 targets
Utricularia gibba, PlantRegMap

Method: promoter scan with the factor's binding motif, no further support

Genes with the motif in their promoter (143):
ctg14225.g26988, ctg14281.g26990, ctg16459.g27132, ctg29082.g27736, ctg30879.g27798, ctg50723.g28296, ctg56639.g28411, Scf00002.g400, Scf00002.g401, Scf00003.g606, Scf00003.g608, Scf00003.g642, Scf00004.g904, Scf00004.g918, Scf00005.g924, Scf00005.g925, Scf00007.g1323, Scf00010.g1679, Scf00010.g1696, Scf00012.g1904, Scf00012.g1923, Scf00013.g1962, Scf00015.g2200, Scf00018.g2582, Scf00020.g2801,
Scf00022.g3042, Scf00025.g3300, Scf00026.g3384, Scf00028.g3524, Scf00029.g3684, Scf00036.g4321, Scf00037.g4390, Scf00037.g4391, Scf00044.g5036, Scf00058.g6038, Scf00063.g6373, Scf00064.g6445, Scf00064.g6477, Scf00066.g6577, Scf00070.g6785, Scf00071.g6847, Scf00072.g6877, Scf00075.g7026, Scf00081.g7425, Scf00082.g7486, Scf00086.g7708, Scf00088.g7836, Scf00098.g8358, Scf00100.g8450, Scf00109.g8900,
Scf00109.g8902, Scf00109.g8903, Scf00110.g8976, Scf00115.g9184, Scf00116.g9260, Scf00118.g9384, Scf00120.g9466, Scf00124.g9635, Scf00164.g11194, Scf00170.g11430, Scf00175.g11535, Scf00175.g11536, Scf00178.g11619, Scf00184.g11791, Scf00187.g11876, Scf00188.g11925, Scf00191.g12016, Scf00198.g12279, Scf00201.g12373, Scf00203.g12444, Scf00207.g12563, Scf00207.g12564, Scf00211.g12680, Scf00222.g13045, Scf00224.g13090,
Scf00244.g13637, Scf00254.g13889, Scf00280.g14541, Scf00281.g14550, Scf00286.g14685, Scf00286.g14688, Scf00288.g14729, Scf00295.g14888, Scf00305.g15117, Scf00308.g15189, Scf00315.g15323, Scf00317.g15357, Scf00325.g15510, Scf00326.g15547, Scf00340.g15820, Scf00350.g16038, Scf00352.g16081, Scf00384.g16715, Scf00396.g16933, Scf00410.g17188, Scf00442.g17747, Scf00449.g17881, Scf00450.g17882, Scf00459.g18042, Scf00464.g18107,
Scf00494.g18594, Scf00536.g19159, Scf00536.g19160, Scf00542.g19244, Scf00602.g19976, Scf00606.g20025, Scf00635.g20302, Scf00663.g20599, Scf00663.g20605, Scf00663.g20606, Scf00690.g20844, Scf00691.g20854, Scf00707.g21009, Scf00716.g21088, Scf00716.g21089, Scf00729.g21221, Scf00746.g21376, Scf00747.g21387, Scf00747.g21388, Scf00761.g21510, Scf00761.g21511, Scf00771.g21607, Scf00781.g21701, Scf00798.g21843, Scf00816.g21993,
Scf00828.g22077, Scf00888.g22499, Scf01049.g23458, Scf01064.g23551, Scf01095.g23691, Scf01100.g23719, Scf01156.g23982, Scf01365.g24633, Scf01399.g24716, Scf01438.g24816, Scf01444.g24833, Scf01474.g24893, Scf01653.g25179, Scf01832.g25406, Scf01895.g25466, Scf01902.g25475, Scf02317.g25780, Scf03003.g26085
